Organism: Hordeum vulgare
Source: MapMan bin assignment (PLAZA 5.0)

Genes assigned to this bin (2):
- Horvu_MOREX_2H01G201100
- Horvu_MOREX_5H01G122600

MapMan bin: Protein homeostasis > ubiquitin-proteasome system > ubiquitin-fold protein conjugation > ubiquitin conjugation (ubiquitylation) > ubiquitin-ligase E3 activities > RBR-type E3 ligase activities > E3 ubiquitin ligase (RBR-Helicase)
Identifier: 19.2.2.1.4.4.3
Parent bin: Protein homeostasis > ubiquitin-proteasome system > ubiquitin-fold protein conjugation > ubiquitin conjugation (ubiquitylation) > ubiquitin-ligase E3 activities > RBR-type E3 ligase activities
